Organism: Zostera marina
Source: MapMan bin assignment (PLAZA 5.0)

Plastidial exonuclease (1):
Zosma04g23440

Mitochondrial exonuclease (1):
Zosma01g16160

MapMan bin: Cell cycle organisation > organellar DNA replication > RNA primer removal
Identifier: 13.5.6
Parent bin: Cell cycle organisation > organellar DNA replication
Child terms with annotated genes: Cell cycle organisation > organellar DNA replication > RNA primer removal > plastidial RNA exonuclease (1); Cell cycle organisation > organellar DNA replication > RNA primer removal > mitochondrial RNA exonuclease (1)
